RNA polymerase - Sphingobacterium oryzagri
KEGG pathway sop03020
Organism: Sphingobacterium oryzagri (Prokaryotes > Bacteria > Bacteroidota > Sphingobacterium)
Projected from a reference pathway through KEGG orthologs, so not all of it need apply to this organism.
Only part of this genome's gene assignments is listed here.
Class: Genetic Information Processing > Transcription

Genes:
rpoB (PQ465_17105): DNA-directed RNA polymerase subunit beta [K03043; EC 2.7.7.6]
rpoC (PQ465_17100): DNA-directed RNA polymerase subunit beta' [K03046; EC 2.7.7.6]
